MapMan bin: RNA biosynthesis > transcriptional regulation > transcription factor (PHD)
Species: Erigeron canadensis
Database: MapMan bin assignment (PLAZA 5.0)
Identifier: 15.5.29
Parent bin: RNA biosynthesis > transcriptional regulation

Genes assigned to this bin (7):
- ECA233G1027
- ECA233G2461
- ECA233G4976
- ECA234G1941
- ECA240G2300
- ECA248G0607
- ECA248G2284
